Pathway: Glutathione metabolism - Campylobacter peloridis
KEGG pathway cpel00480
Organism: Campylobacter peloridis (Prokaryotes > Bacteria > Campylobacterota > Campylobacter)
Projected from a reference pathway through KEGG orthologs, so not all of it need apply to this organism.
Class: Metabolism > Metabolism of other amino acids

Reactions:
- Cys-Gly => Glycine + L-Cysteine. Cys-Gly + H2O <=> L-Cysteine + Glycine (R00899, EC 3.4.11.1, 3.4.13.-). Catalysed by leucyl aminopeptidase: CPEL_0746; dipeptidase D: CPEL_0517.
- R-S-Cysteinylglycine => S-Substituted L-cysteine + Glycine. R-S-Cysteinylglycine + H2O <=> S-Substituted L-cysteine + Glycine (R04951, EC 3.4.11.1, 3.4.13.-). Catalysed by leucyl aminopeptidase: CPEL_0746; dipeptidase D: CPEL_0517.

Other genes on the map:
- [EC:3.4.13.-]
